Pentose phosphate pathway - Leucobacter triazinivorans
KEGG pathway ltr00030
Organism: Leucobacter triazinivorans (Prokaryotes > Bacteria > Actinomycetota > Leucobacter)
The steps and any description are KEGG's general ones. This genome's genes are matched to them by orthology.
Class: Metabolism > Carbohydrate metabolism

Pentose phosphate pathway (Pentose phosphate cycle) (module M00004, complete in this genome):
1) beta-D-Glucose 6-phosphate => D-Glucono-1,5-lactone 6-phosphate. beta-D-Glucose 6-phosphate + NADP+ <=> D-Glucono-1,5-lactone 6-phosphate + NADPH + H+ (R02736, EC 1.1.1.363, 1.1.1.49). Catalysed by glucose-6-phosphate 1-dehydrogenase: EVS81_00970. Alternatively: beta-D-Glucose 6-phosphate + NAD+ <=> D-Glucono-1,5-lactone 6-phosphate + NADH + H+ (R10907, EC 1.1.1.363). Catalysed by glucose-6-phosphate 1-dehydrogenase: EVS81_00970.
2) D-Glucono-1,5-lactone 6-phosphate => 6-Phospho-D-gluconate. D-Glucono-1,5-lactone 6-phosphate + H2O <=> 6-Phospho-D-gluconate (R02035, EC 3.1.1.31). Catalysed by 6-phosphogluconolactonase: pgl (EVS81_00985).
3) 6-Phospho-D-gluconate => D-Ribulose 5-phosphate. 6-Phospho-D-gluconate + NADP+ <=> D-Ribulose 5-phosphate + CO2 + NADPH + H+ (R01528, EC 1.1.1.44). Catalysed by 6-phosphogluconate dehydrogenase: gndA (EVS81_00980). Alternatively: 6-Phospho-D-gluconate + NAD+ <=> D-Ribulose 5-phosphate + CO2 + NADH + H+ (R10221, EC 1.1.1.343). Catalysed by 6-phosphogluconate dehydrogenase: gndA.
4) D-Ribulose 5-phosphate <=> D-Xylulose 5-phosphate (R01529, EC 5.1.3.1). Catalysed by ribulose-phosphate 3-epimerase: rpe (EVS81_14845).
5) From the product of step 3: D-Ribulose 5-phosphate <=> D-Ribose 5-phosphate. D-Ribose 5-phosphate <=> D-Ribulose 5-phosphate (R01056, EC 5.3.1.6). Catalysed by ribose 5-phosphate isomerase B: EVS81_01250.
6) D-Ribose 5-phosphate + D-Xylulose 5-phosphate <=> Sedoheptulose 7-phosphate + D-Glyceraldehyde 3-phosphate. Sedoheptulose 7-phosphate + D-Glyceraldehyde 3-phosphate <=> D-Ribose 5-phosphate + D-Xylulose 5-phosphate (R01641, EC 2.2.1.1). Catalysed by transketolase: EVS81_00915.
7) Sedoheptulose 7-phosphate + D-Glyceraldehyde 3-phosphate <=> D-Erythrose 4-phosphate + D-Fructose 6-phosphate (R08575, EC 2.2.1.2). Catalysed by transaldolase: tal (EVS81_00910).
8) D-Erythrose 4-phosphate + D-Xylulose 5-phosphate <=> D-Fructose 6-phosphate + D-Glyceraldehyde 3-phosphate. D-Fructose 6-phosphate + D-Glyceraldehyde 3-phosphate <=> D-Erythrose 4-phosphate + D-Xylulose 5-phosphate (R01067, EC 2.2.1.1). Catalysed by transketolase: EVS81_00915.
9) D-Fructose 6-phosphate <=> alpha-D-Glucose 6-phosphate. alpha-D-Glucose 6-phosphate <=> D-Fructose 6-phosphate (R13199, EC 5.3.1.9). Catalysed by glucose-6-phosphate isomerase: EVS81_00905.
10) alpha-D-Glucose 6-phosphate <=> beta-D-Glucose 6-phosphate (R02739, EC 5.3.1.9). Catalysed by glucose-6-phosphate isomerase: EVS81_00905.

Formaldehyde assimilation, ribulose monophosphate pathway (module M00345, partly present):
1) D-Ribulose 5-phosphate + Formaldehyde <=> D-arabino-Hex-3-ulose 6-phosphate. Reaction R05338. No gene is listed for this step.
2) D-arabino-Hex-3-ulose 6-phosphate <=> D-Fructose 6-phosphate. Reaction R05339. No gene is listed for this step.
3) D-Fructose 6-phosphate => D-Fructose 1,6-bisphosphate. ATP + D-Fructose 6-phosphate <=> ADP + D-Fructose 1,6-bisphosphate (R00756, EC 2.7.1.11). Catalysed by ATP-dependent phosphofructokinase / diphosphate-dependent phosphofructokinase: EVS81_11810.
4) D-Fructose 1,6-bisphosphate <=> D-Glyceraldehyde 3-phosphate. D-Fructose 1,6-bisphosphate <=> Glycerone phosphate + D-Glyceraldehyde 3-phosphate (R01068, EC 4.1.2.13). Catalysed by fructose-bisphosphate aldolase, class II: fbaA (EVS81_05340).

Further reactions:
* D-Ribose 5-phosphate <=> 5-Phospho-alpha-D-ribose 1-diphosphate. ATP + D-Ribose 5-phosphate <=> AMP + 5-Phospho-alpha-D-ribose 1-diphosphate (R01049, EC 2.7.6.1). Catalysed by ribose-phosphate pyrophosphokinase: EVS81_13510.
* D-Fructose 6-phosphate <=> D-Fructose 1,6-bisphosphate. Diphosphate + D-Fructose 6-phosphate <=> Orthophosphate + D-Fructose 1,6-bisphosphate (R00764, EC 2.7.1.90). Catalysed by ATP-dependent phosphofructokinase / diphosphate-dependent phosphofructokinase: EVS81_11810.
* D-Fructose 1,6-bisphosphate => D-Fructose 6-phosphate. D-Fructose 1,6-bisphosphate + H2O <=> D-Fructose 6-phosphate + Orthophosphate (R00762, EC 3.1.3.11). Catalysed by fructose-1,6-bisphosphatase II: glpX (EVS81_05335).
* alpha-D-Glucose 6-phosphate <=> beta-D-Fructose 6-phosphate (R02740, EC 5.3.1.9). Catalysed by glucose-6-phosphate isomerase: EVS81_00905.
* D-Ribose <=> D-Ribose 5-phosphate. ATP + D-Ribose <=> ADP + D-Ribose 5-phosphate (R01051, EC 2.7.1.15). Catalysed by ribokinase: EVS81_07305.
* alpha-D-Ribose 1-phosphate <=> D-Ribose 5-phosphate (R01057, EC 5.4.2.2). Catalysed by phosphoglucomutase: EVS81_11050.
* 2-Deoxy-D-ribose 5-phosphate <=> D-Glyceraldehyde 3-phosphate. 2-Deoxy-D-ribose 5-phosphate <=> D-Glyceraldehyde 3-phosphate + Acetaldehyde (R01066, EC 4.1.2.4). Catalysed by deoxyribose-phosphate aldolase: EVS81_14060.
* Deoxyribose <=> 2-Deoxy-D-ribose 5-phosphate. 2-Deoxy-D-ribose 5-phosphate + ADP <=> Deoxyribose + ATP (R02750, EC 2.7.1.15). Catalysed by ribokinase: EVS81_07305.

Modules complete in this genome:
* Pentose phosphate pathway (Pentose phosphate cycle) (M00004)
* PRPP biosynthesis, ribose-5P => PRPP (M00005)
* Pentose phosphate pathway, oxidative phase, glucose-6P => ribulose-5P (M00006)
* Pentose phosphate pathway, non-oxidative phase, fructose-6P => ribose-5P (M00007)
